Pathway: Sulfur metabolism - Syntrophus aciditrophicus
KEGG pathway sat00920
Organism: Syntrophus aciditrophicus (Prokaryotes > Bacteria > Thermodesulfobacteriota > Syntrophus)
Derived from the reference map by orthology, which does not show that the pathway is active here.
Class: Metabolism > Energy metabolism

[Cysteine biosynthesis, serine => cysteine (module M00021, complete in this genome)]
(1) L-Serine => O-Acetyl-L-serine. L-Serine + Acetyl-CoA <=> O-Acetyl-L-serine + CoA (R00586, EC 2.3.1.30). Catalysed by serine O-acetyltransferase: SYN_01257.
(2) O-Acetyl-L-serine + Hydrogen sulfide => L-Cysteine. O-Acetyl-L-serine + Hydrogen sulfide <=> L-Cysteine + Acetate (R00897, EC 2.5.1.47). Catalysed by cysteine synthase: SYN_00446, SYN_01253.

[Further reactions]
3'-Phosphoadenylyl sulfate => Adenylyl sulfate. 3'-Phosphoadenylyl sulfate + H2O <=> Adenylyl sulfate + Orthophosphate (R00508, EC 3.1.3.7). Catalysed by bifunctional oligoribonuclease and PAP phosphatase NrnA: SYN_01784.
Thiosulfate => Sulfite. Thiosulfate + Cyanide ion <=> Sulfite + Thiocyanate (R01931, EC 2.8.1.1). Catalysed by thiosulfate/3-mercaptopyruvate sulfurtransferase: SYN_00143.
Thiosulfate <=> Hydrogen sulfide + Sulfite. Thiosulfate + Menaquinol <=> Sulfite + Hydrogen sulfide + Menaquinone (R10149, EC 1.8.5.5). Catalysed by thiosulfate reductase / polysulfide reductase chain A: SYN_01672.
L-Homoserine => O-Succinyl-L-homoserine. Succinyl-CoA + L-Homoserine <=> CoA + O-Succinyl-L-homoserine (R01777, EC 2.3.1.46). Catalysed by homoserine O-acetyltransferase/O-succinyltransferase: SYN_01260.

[Other genes on the map]
SYN_00365: ABC-type nitrate/sulfonate/bicarbonate transport systems, periplasmic components [K15553]
SYN_00366: sulfate transport system permease protein [K15554]
SYN_00367: sulfate transport ATP-binding protein [K15555; EC 7.6.2.14]

[Modules complete in this genome]
Cysteine biosynthesis, serine => cysteine (M00021)
